Metabolism of xenobiotics by cytochrome P450 - Emydura macquarii macquarii (eastern short-necked turtle)
KEGG pathway emq00980
Organism: Emydura macquarii macquarii (eastern short-necked turtle) (Eukaryotes > Animals > Reptiles > Testudines)
The steps and any description are KEGG's general ones. This genome's genes are matched to them by orthology.
Only part of this genome's gene assignments is listed here.
Class: Metabolism > Xenobiotics biodegradation and metabolism

Reactions:
* (1R,2S)-Naphthalene 1,2-oxide => (1R)-Hydroxy-(2R)-glutathionyl-1,2-dihydronaphthalene. (1R,2S)-Naphthalene 1,2-oxide + Glutathione <=> (1R)-Hydroxy-(2R)-glutathionyl-1,2-dihydronaphthalene (R07002, EC 2.5.1.18). Catalysed by glutathione S-transferase: GSTO1 (137146064); prostaglandin-H2 D-isomerase / glutathione transferase: HPGDS (137159209); glutathione S-transferase kappa 1: GSTK1 (137167735); glutathione S-transferase P: GSTP1 (137154908).
* (1R,2S)-Naphthalene 1,2-oxide => 1,2-Dihydronaphthalene-1,2-diol. (1R,2S)-Naphthalene 1,2-oxide + H2O <=> 1,2-Dihydronaphthalene-1,2-diol (R07013, EC 3.3.2.9). Catalysed by microsomal epoxide hydrolase: 137164122, EPHX1 (137164200).
* (1S,2R)-Naphthalene 1,2-oxide => (1R)-Glutathionyl-(2R)-hydroxy-1,2-dihydronaphthalene. (1S,2R)-Naphthalene 1,2-oxide + Glutathione <=> (1R)-Glutathionyl-(2R)-hydroxy-1,2-dihydronaphthalene (R07003, EC 2.5.1.18). Catalysed by glutathione S-transferase: GSTO1; prostaglandin-H2 D-isomerase / glutathione transferase: HPGDS; glutathione S-transferase kappa 1: GSTK1; glutathione S-transferase P: GSTP1.
* (1S,2R)-Naphthalene 1,2-oxide => (1S)-Hydroxy-(2S)-glutathionyl-1,2-dihydronaphthalene. (1S,2R)-Naphthalene 1,2-oxide + Glutathione <=> (1S)-Hydroxy-(2S)-glutathionyl-1,2-dihydronaphthalene (R07004, EC 2.5.1.18). Catalysed by glutathione S-transferase: GSTO1; prostaglandin-H2 D-isomerase / glutathione transferase: HPGDS; glutathione S-transferase kappa 1: GSTK1; glutathione S-transferase P: GSTP1.
* (1S,2R)-Naphthalene 1,2-oxide => 1,2-Dihydronaphthalene-1,2-diol. (1S,2R)-Naphthalene 1,2-oxide + H2O <=> 1,2-Dihydronaphthalene-1,2-diol (R07014, EC 3.3.2.9). Catalysed by microsomal epoxide hydrolase: 137164122, EPHX1.
* 1-Nitronaphthalene-7,8-oxide => 1-Nitro-7-hydroxy-8-glutathionyl-7,8-dihydronaphthalene. 1-Nitronaphthalene-7,8-oxide + Glutathione <=> 1-Nitro-7-hydroxy-8-glutathionyl-7,8-dihydronaphthalene (R07023, EC 2.5.1.18). Catalysed by glutathione S-transferase: GSTO1; prostaglandin-H2 D-isomerase / glutathione transferase: HPGDS; glutathione S-transferase kappa 1: GSTK1; glutathione S-transferase P: GSTP1.
* 1-Nitronaphthalene-7,8-oxide => 1-Nitro-7-glutathionyl-8-hydroxy-7,8-dihydronaphthalene. 1-Nitronaphthalene-7,8-oxide + Glutathione <=> 1-Nitro-7-glutathionyl-8-hydroxy-7,8-dihydronaphthalene (R07024, EC 2.5.1.18). Catalysed by glutathione S-transferase: GSTO1; prostaglandin-H2 D-isomerase / glutathione transferase: HPGDS; glutathione S-transferase kappa 1: GSTK1; glutathione S-transferase P: GSTP1.
* 1-Nitronaphthalene-5,6-oxide => 1-Nitro-5-hydroxy-6-glutathionyl-5,6-dihydronaphthalene. 1-Nitronaphthalene-5,6-oxide + Glutathione <=> 1-Nitro-5-hydroxy-6-glutathionyl-5,6-dihydronaphthalene (R07025, EC 2.5.1.18). Catalysed by glutathione S-transferase: GSTO1; prostaglandin-H2 D-isomerase / glutathione transferase: HPGDS; glutathione S-transferase kappa 1: GSTK1; glutathione S-transferase P: GSTP1.
* 1-Nitronaphthalene-5,6-oxide => 1-Nitro-5-glutathionyl-6-hydroxy-5,6-dihydronaphthalene. 1-Nitronaphthalene-5,6-oxide + Glutathione <=> 1-Nitro-5-glutathionyl-6-hydroxy-5,6-dihydronaphthalene (R07026, EC 2.5.1.18). Catalysed by glutathione S-transferase: GSTO1; prostaglandin-H2 D-isomerase / glutathione transferase: HPGDS; glutathione S-transferase kappa 1: GSTK1; glutathione S-transferase P: GSTP1.
* 1-Nitronaphthalene-5,6-oxide => 1-Nitro-5,6-dihydroxy-dihydronaphthalene. 1-Nitronaphthalene-5,6-oxide + H2O <=> 1-Nitro-5,6-dihydroxy-dihydronaphthalene (R07027, EC 3.3.2.9). Catalysed by microsomal epoxide hydrolase: 137164122, EPHX1.
* Bromobenzene-3,4-oxide => 3,4-Dihydro-3-hydroxy-4-S-glutathionyl bromobenzene. Bromobenzene-3,4-oxide + Glutathione <=> 3,4-Dihydro-3-hydroxy-4-S-glutathionyl bromobenzene (R07069, EC 2.5.1.18). Catalysed by glutathione S-transferase: GSTO1; prostaglandin-H2 D-isomerase / glutathione transferase: HPGDS; glutathione S-transferase kappa 1: GSTK1; glutathione S-transferase P: GSTP1.
* Bromobenzene-3,4-oxide => Bromobenzene-3,4-dihydrodiol. Bromobenzene-3,4-oxide + H2O <=> Bromobenzene-3,4-dihydrodiol (R07071, EC 3.3.2.9). Catalysed by microsomal epoxide hydrolase: 137164122, EPHX1.
* Bromobenzene-2,3-oxide => 2,3-Dihydro-2-S-glutathionyl-3-hydroxy bromobenzene. Bromobenzene-2,3-oxide + Glutathione <=> 2,3-Dihydro-2-S-glutathionyl-3-hydroxy bromobenzene (R07070, EC 2.5.1.18). Catalysed by glutathione S-transferase: GSTO1; prostaglandin-H2 D-isomerase / glutathione transferase: HPGDS; glutathione S-transferase kappa 1: GSTK1; glutathione S-transferase P: GSTP1.
* Bromobenzene-2,3-oxide => Bromobenzene-2,3-dihydrodiol. Bromobenzene-2,3-oxide + H2O <=> Bromobenzene-2,3-dihydrodiol (R07072, EC 3.3.2.9). Catalysed by microsomal epoxide hydrolase: 137164122, EPHX1.
* Benzo[a]pyrene => Benzo[a]pyrene-4,5-oxide + Benzo[a]pyrene-9,10-oxide + Benzo[a]pyrene-7,8-oxide. Benzo[a]pyrene + NADPH + Oxygen + H+ <=> Benzo[a]pyrene-9,10-oxide + NADP+ + H2O (R07079, EC 1.14.14.1). Catalysed by cytochrome P450 family 1 subfamily B1: CYP1B1 (137162735).
* Benzo[a]pyrene-7,8-oxide => Benzo[a]pyrene-7,8-dihydrodiol. Benzo[a]pyrene-7,8-oxide + H2O <=> Benzo[a]pyrene-7,8-dihydrodiol (R07082, EC 3.3.2.9). Catalysed by microsomal epoxide hydrolase: 137164122, EPHX1.
* Benzo[a]pyrene-7,8-dihydrodiol => 7,8-Dihydro-7-hydroxy-8-S-glutathionyl-benzo[a]pyrene. Benzo[a]pyrene-7,8-dihydrodiol + Glutathione <=> 7,8-Dihydro-7-hydroxy-8-S-glutathionyl-benzo[a]pyrene + H2O (R07084, EC 2.5.1.18). Catalysed by glutathione S-transferase: GSTO1; prostaglandin-H2 D-isomerase / glutathione transferase: HPGDS; glutathione S-transferase kappa 1: GSTK1; glutathione S-transferase P: GSTP1.
* Benzo[a]pyrene-7,8-dihydrodiol => Benzo[a]pyrene-7,8-dihydrodiol-9,10-oxide. Benzo[a]pyrene-7,8-dihydrodiol + NADPH + Oxygen + H+ <=> Benzo[a]pyrene-7,8-dihydrodiol-9,10-oxide + NADP+ + H2O (R07085, EC 1.14.14.1). Catalysed by cytochrome P450 family 1 subfamily B1: CYP1B1.
* 9-Hydroxybenzo[a]pyrene => 9-Hydroxybenzo[a]pyrene-4,5-oxide. 9-Hydroxybenzo[a]pyrene + NADPH + Oxygen + H+ <=> 9-Hydroxybenzo[a]pyrene-4,5-oxide + NADP+ + H2O (R07087, EC 1.14.14.1). Catalysed by cytochrome P450 family 1 subfamily B1: CYP1B1.
* Benzo[a]pyrene-4,5-oxide => 4,5-Dihydro-4-hydroxy-5-S-glutathionyl-benzo[a]pyrene. Benzo[a]pyrene-4,5-oxide + Glutathione <=> 4,5-Dihydro-4-hydroxy-5-S-glutathionyl-benzo[a]pyrene (R07083, EC 2.5.1.18). Catalysed by glutathione S-transferase: GSTO1; prostaglandin-H2 D-isomerase / glutathione transferase: HPGDS; glutathione S-transferase kappa 1: GSTK1; glutathione S-transferase P: GSTP1.
* Benzo[a]pyrene => Benzo[a]pyrene-4,5-oxide + Benzo[a]pyrene-9,10-oxide + Benzo[a]pyrene-7,8-oxide. Benzo[a]pyrene + NADPH + Oxygen + H+ <=> Benzo[a]pyrene-7,8-oxide + NADP+ + H2O (R07080, EC 1.14.14.1). Catalysed by cytochrome P450 family 1 subfamily B1: CYP1B1.
* Benzo[a]pyrene => Benzo[a]pyrene-4,5-oxide + Benzo[a]pyrene-9,10-oxide + Benzo[a]pyrene-7,8-oxide. Benzo[a]pyrene + NADPH + Oxygen + H+ <=> Benzo[a]pyrene-4,5-oxide + NADP+ + H2O (R07081, EC 1.14.14.1). Catalysed by cytochrome P450 family 1 subfamily B1: CYP1B1.
* 2,2-Dichloroacetaldehyde => S-(2,2-Dichloro-1-hydroxy)ethyl glutathione. 2,2-Dichloroacetaldehyde + Glutathione <=> S-(2,2-Dichloro-1-hydroxy)ethyl glutathione (R07091, EC 2.5.1.18). Catalysed by glutathione S-transferase: GSTO1; prostaglandin-H2 D-isomerase / glutathione transferase: HPGDS; glutathione S-transferase kappa 1: GSTK1; glutathione S-transferase P: GSTP1.
* 1,1-Dichloroethylene epoxide => 2-(S-Glutathionyl)acetyl chloride. 1,1-Dichloroethylene epoxide + Glutathione <=> 2-(S-Glutathionyl)acetyl chloride + Hydrochloric acid (R07092, EC 2.5.1.18). Catalysed by glutathione S-transferase: GSTO1; prostaglandin-H2 D-isomerase / glutathione transferase: HPGDS; glutathione S-transferase kappa 1: GSTK1; glutathione S-transferase P: GSTP1.
* 2-(S-Glutathionyl)acetyl chloride => 2-(S-Glutathionyl)acetyl glutathione. 2-(S-Glutathionyl)acetyl chloride + Glutathione <=> 2-(S-Glutathionyl)acetyl glutathione + Hydrochloric acid (R07094, EC 2.5.1.18). Catalysed by glutathione S-transferase: GSTO1; prostaglandin-H2 D-isomerase / glutathione transferase: HPGDS; glutathione S-transferase kappa 1: GSTK1; glutathione S-transferase P: GSTP1.
* Chloroacetyl chloride => S-(2-Chloroacetyl)glutathione. Chloroacetyl chloride + Glutathione <=> S-(2-Chloroacetyl)glutathione + Hydrochloric acid (R07093, EC 2.5.1.18). Catalysed by glutathione S-transferase: GSTO1; prostaglandin-H2 D-isomerase / glutathione transferase: HPGDS; glutathione S-transferase kappa 1: GSTK1; glutathione S-transferase P: GSTP1.
* Chloral hydrate => Trichloroethanol. Chloral hydrate + NADH + H+ <=> Trichloroethanol + NAD+ + H2O (R07105, EC 1.1.1.1). Catalysed by S-(hydroxymethyl)glutathione dehydrogenase / alcohol dehydrogenase: 137159047; alcohol dehydrogenase 4: 137159046.
* Trichloroethene => S-(1,2-Dichlorovinyl)glutathione. Trichloroethene + Glutathione <=> S-(1,2-Dichlorovinyl)glutathione + Hydrochloric acid (R07100, EC 2.5.1.18). Catalysed by glutathione S-transferase: GSTO1; prostaglandin-H2 D-isomerase / glutathione transferase: HPGDS; glutathione S-transferase kappa 1: GSTK1; glutathione S-transferase P: GSTP1.
* 2-Bromoacetaldehyde => S-(Formylmethyl)glutathione. 2-Bromoacetaldehyde + Glutathione <=> S-(Formylmethyl)glutathione + Hydrobromic acid (R07116, EC 2.5.1.18). Catalysed by glutathione S-transferase: GSTO1; prostaglandin-H2 D-isomerase / glutathione transferase: HPGDS; glutathione S-transferase kappa 1: GSTK1; glutathione S-transferase P: GSTP1.
* 1,2-Dibromoethane => Glutathione episulfonium ion. 1,2-Dibromoethane + Glutathione + H+ <=> Glutathione episulfonium ion + 2 Hydrobromic acid (R07113, EC 2.5.1.18). Catalysed by glutathione S-transferase: GSTO1; prostaglandin-H2 D-isomerase / glutathione transferase: HPGDS; glutathione S-transferase kappa 1: GSTK1; glutathione S-transferase P: GSTP1.
* Aflatoxin B1-exo-8,9-epoxide => Aflatoxin B1exo-8,9-epoxide-GSH. Aflatoxin B1-exo-8,9-epoxide + Glutathione <=> Aflatoxin B1exo-8,9-epoxide-GSH (R09409, EC 2.5.1.18). Catalysed by glutathione S-transferase: GSTO1; prostaglandin-H2 D-isomerase / glutathione transferase: HPGDS; glutathione S-transferase kappa 1: GSTK1; glutathione S-transferase P: GSTP1.
* Aflatoxin B1-exo-8,9-epoxide => Aflatoxin B1 diol. Aflatoxin B1-exo-8,9-epoxide + H2O <=> Aflatoxin B1 diol (R09410, EC 3.3.2.9). Catalysed by microsomal epoxide hydrolase: 137164122, EPHX1.
* 7,12-Dimethylbenz[a]anthracene => 1a,11b-Dihydro-4,9-dimethylbenz[a]anthra[3,4-b]oxirene. 7,12-Dimethylbenz[a]anthracene + Oxygen + NADPH + H+ <=> 1a,11b-Dihydro-4,9-dimethylbenz[a]anthra[3,4-b]oxirene + H2O + NADP+ (R09416, EC 1.14.14.1). Catalysed by cytochrome P450 family 1 subfamily B1: CYP1B1.
* 1a,11b-Dihydro-4,9-dimethylbenz[a]anthra[3,4-b]oxirene => trans-3,4-Dihydro-3,4-dihydroxy-7,12-dimethylbenz[a]anthracene. 1a,11b-Dihydro-4,9-dimethylbenz[a]anthra[3,4-b]oxirene + H2O <=> trans-3,4-Dihydro-3,4-dihydroxy-7,12-dimethylbenz[a]anthracene (R09417, EC 3.3.2.9). Catalysed by microsomal epoxide hydrolase: 137164122, EPHX1.
* trans-3,4-Dihydro-3,4-dihydroxy-7,12-dimethylbenz[a]anthracene => (1aalpha,2beta,3alpha,11calpha)-1a,2,3,11c-Tetrahydro-6,11-dimethylbenzo[6,7]phenanthro[3,4-b]oxirene-2,3-diol. trans-3,4-Dihydro-3,4-dihydroxy-7,12-dimethylbenz[a]anthracene + Oxygen + NADPH + H+ <=> (1aalpha,2beta,3alpha,11calpha)-1a,2,3,11c-Tetrahydro-6,11-dimethylbenzo[6,7]phenanthro[3,4-b]oxirene-2,3-diol + H2O + NADP+ (R09418, EC 1.14.14.1). Catalysed by cytochrome P450 family 1 subfamily B1: CYP1B1.
* 4-(N-Nitrosomethylamino)-1-(3-pyridyl)-1-butanone => 4-(Methylnitrosamino)-1-(3-pyridyl)-1-butanol. 4-(N-Nitrosomethylamino)-1-(3-pyridyl)-1-butanone + NADPH + H+ <=> 4-(Methylnitrosamino)-1-(3-pyridyl)-1-butanol + NADP+ (R09420, EC 1.1.1.184). Catalysed by carbonyl reductase 1: 137164642.
* 7,12-Dimethylbenz[a]anthracene => 7,12-Dimethylbenz[a]anthracene 5,6-oxide. 7,12-Dimethylbenz[a]anthracene + Oxygen + NADPH + H+ <=> 7,12-Dimethylbenz[a]anthracene 5,6-oxide + H2O + NADP+ (R09442, EC 1.14.14.1). Catalysed by cytochrome P450 family 1 subfamily B1: CYP1B1.
* 7,12-Dimethylbenz[a]anthracene 5,6-oxide => trans-5,6-Dihydro-5,6-dihydroxy-7,12-dimethylbenz[a]anthracene. 7,12-Dimethylbenz[a]anthracene 5,6-oxide + H2O <=> trans-5,6-Dihydro-5,6-dihydroxy-7,12-dimethylbenz[a]anthracene (R09443, EC 3.3.2.9). Catalysed by microsomal epoxide hydrolase: 137164122, EPHX1.
